Organism: Idiomarina fontislapidosi. Proteins placed by automatic annotation (unreviewed entries).

Other members. Genes: CWE25_06735 (A0A432Y2B7)

Pathway: adenosylcobalamin biosynthesis (cofactor biosynthesis) in Idiomarina fontislapidosi.
